A KEGG organism pathway
Organism: Aspergillus chevalieri (Eukaryotes > Fungi > Ascomycetes > Eurotiomycetes)
Derived from the reference map by orthology, which does not show that the pathway is active here.
Only part of this genome's gene assignments is listed here.

Reaction sequence 1
(1) Pyruvate + Thiamin diphosphate => 2-(alpha-Hydroxyethyl)thiamine diphosphate. Pyruvate + Thiamin diphosphate <=> 2-(alpha-Hydroxyethyl)thiamine diphosphate + CO2 (R00014, EC 1.2.4.1). Catalysed by pyruvate dehydrogenase E1 component subunit alpha: PDA1 (ACHE_11327S), ACHE_80413A; pyruvate dehydrogenase E1 component subunit beta: PDB1 (ACHE_40277A).
(2) 2-(alpha-Hydroxyethyl)thiamine diphosphate + Enzyme N6-(lipoyl)lysine <=> [Dihydrolipoyllysine-residue acetyltransferase] S-acetyldihydrolipoyllysine + Thiamin diphosphate (R03270, EC 1.2.4.1). Catalysed by pyruvate dehydrogenase E1 component subunit alpha: PDA1, ACHE_80413A; pyruvate dehydrogenase E1 component subunit beta: PDB1.
(3) [Dihydrolipoyllysine-residue acetyltransferase] S-acetyldihydrolipoyllysine <=> Acetyl-CoA + Enzyme N6-(dihydrolipoyl)lysine. Acetyl-CoA + Enzyme N6-(dihydrolipoyl)lysine <=> CoA + [Dihydrolipoyllysine-residue acetyltransferase] S-acetyldihydrolipoyllysine (R02569, EC 2.3.1.12). Catalysed by pyruvate dehydrogenase E2 component (dihydrolipoyllysine-residue acetyltransferase): LAT1 (ACHE_60973S).
Alternative to steps 1-3: Pyruvate => Acetyl-CoA. Pyruvate + CoA + NAD+ <=> Acetyl-CoA + CO2 + NADH + H+ (R00209, EC 1.2.1.104). Catalysed by pyruvate dehydrogenase E1 component subunit alpha: PDA1, ACHE_80413A; pyruvate dehydrogenase E1 component subunit beta: PDB1; dihydrolipoyl dehydrogenase: LPD1 (ACHE_40445S); pyruvate dehydrogenase E2 component (dihydrolipoyllysine-residue acetyltransferase): LAT1.
(4) Enzyme N6-(dihydrolipoyl)lysine <=> Enzyme N6-(lipoyl)lysine. Enzyme N6-(dihydrolipoyl)lysine + NAD+ <=> Enzyme N6-(lipoyl)lysine + NADH + H+ (R07618, EC 1.8.1.4). Catalysed by dihydrolipoyl dehydrogenase: LPD1.

Further reactions
(S)-Malate <=> Pyruvate + CO2. (S)-Malate + NADP+ <=> Pyruvate + CO2 + NADPH + H+ (R00216, EC 1.1.1.40). Catalysed by malate dehydrogenase (oxaloacetate-decarboxylating)(NADP+): ACHE_50359A.
Acetyl phosphate <=> Acetate. ATP + Acetate <=> ADP + Acetyl phosphate (R00315, EC 2.7.2.1). Catalysed by acetate kinase: ACHE_21050A.
Oxaloacetate <=> (S)-Malate. (S)-Malate + NAD+ <=> Oxaloacetate + NADH + H+ (R00342, EC 1.1.1.37). Catalysed by malate dehydrogenase: ACHE_31300S, MDH1_1 (ACHE_50264S), MDH1_2 (ACHE_60976S).
Phosphoenolpyruvate => Pyruvate. ATP + Pyruvate <=> ADP + Phosphoenolpyruvate (R00200, EC 2.7.1.40). Catalysed by pyruvate kinase: PYK1 (ACHE_11375S).
Acetyl phosphate => Acetate. Acetyl phosphate + H2O <=> Acetate + Orthophosphate (R00317, EC 3.6.1.7). Catalysed by acylphosphatase: ACHE_80389S.
Acetyl-CoA => Acetate. Acetyl-CoA + H2O <=> CoA + Acetate (R00227, EC 3.1.2.1). Catalysed by acetyl-CoA hydrolase: ACH1 (ACHE_31238S).
Acetate <=> Acetyl adenylate. ATP + Acetate <=> Diphosphate + Acetyl adenylate (R00316, EC 6.2.1.1). Catalysed by acetyl-CoA synthetase: ACS1 (ACHE_10837A).
Acetyl adenylate <=> Acetyl-CoA. Acetyl adenylate + CoA <=> AMP + Acetyl-CoA (R00236, EC 6.2.1.1). Catalysed by acetyl-CoA synthetase: ACS1.
Acetyl-CoA => Acetoacetyl-CoA. 2 Acetyl-CoA <=> CoA + Acetoacetyl-CoA (R00238, EC 2.3.1.9). Catalysed by acetyl-CoA C-acetyltransferase: ACHE_10047S, ERG10 (ACHE_60720A).
Acetyl-CoA => (R)-2-Hydroxybutane-1,2,4-tricarboxylate. Acetyl-CoA + H2O + 2-Oxoglutarate <=> (R)-2-Hydroxybutane-1,2,4-tricarboxylate + CoA (R00271, EC 2.3.3.14). Catalysed by homocitrate synthase: LYS1_1 (ACHE_10778S).
Acetyl-CoA => (S)-Malate. (S)-Malate + CoA <=> Acetyl-CoA + H2O + Glyoxylate (R00472, EC 2.3.3.9). Catalysed by malate synthase: ACHE_50049S.
(S)-Malate <=> Pyruvate. (S)-Malate + NAD+ <=> Pyruvate + CO2 + NADH + H+ (R00214, EC 1.1.1.38). Catalysed by malate dehydrogenase (oxaloacetate-decarboxylating): MAE1 (ACHE_70580A).
Pyruvate => Oxaloacetate. ATP + Pyruvate + HCO3- <=> ADP + Orthophosphate + Oxaloacetate (R00344, EC 6.4.1.1). Catalysed by pyruvate carboxylase: ACHE_70758S.
Acetyl-CoA => Malonyl-CoA. ATP + Acetyl-CoA + HCO3- <=> ADP + Orthophosphate + Malonyl-CoA (R00742, EC 6.4.1.2). Catalysed by acetyl-CoA carboxylase / biotin carboxylase 1: ACC1 (ACHE_50403S).
Acetyl-CoA => alpha-Isopropylmalate. alpha-Isopropylmalate + CoA <=> Acetyl-CoA + 3-Methyl-2-oxobutanoic acid + H2O (R01213, EC 2.3.3.13). Catalysed by 2-isopropylmalate synthase: ACHE_30584A.
(R)-Lactate => Pyruvate. (R)-Lactate + 2 Ferricytochrome c <=> Pyruvate + 2 Ferrocytochrome c + 2 H+ (R00197, EC 1.1.2.4). Catalysed by D-lactate dehydrogenase (cytochrome): DLD1_1 (ACHE_10453A), ACHE_70397A, DLD1_5 (ACHE_70570A).
Pyruvate => (R)-Lactate. Pyruvate + (R)-2-Hydroxyglutarate <=> (R)-Lactate + 2-Oxoglutarate (R11593, EC 1.1.99.40). Catalysed by (R)-2-hydroxyglutarate---pyruvate transhydrogenase: ACHE_51025S.
Oxaloacetate <=> Phosphoenolpyruvate. ATP + Oxaloacetate <=> ADP + Phosphoenolpyruvate + CO2 (R00341, EC 4.1.1.49). Catalysed by phosphoenolpyruvate carboxykinase (ATP): PCK1 (ACHE_80542A).
Phosphoenolpyruvate => Pyruvate. Nucleoside triphosphate + Pyruvate <=> NDP + Phosphoenolpyruvate (R02320, EC 2.7.1.40). Catalysed by pyruvate kinase: PYK1.
(S)-Malate <=> Fumarate. (S)-Malate <=> Fumarate + H2O (R01082, EC 4.2.1.2). Catalysed by fumarate hydratase, class II: FUM1 (ACHE_50839A).
(S)-Lactate => Pyruvate. (S)-Lactate + 2 Ferricytochrome c <=> Pyruvate + 2 Ferrocytochrome c + 2 H+ (R00196, EC 1.1.2.3). Catalysed by L-lactate dehydrogenase (cytochrome): ACHE_20601S, ACHE_50038S, CYB2 (ACHE_60492S).
(S)-Lactate => Acetate. (S)-Lactate + Oxygen <=> Acetate + CO2 + H2O (R00319, EC 1.13.12.4). Catalysed by lactate 2-monooxygenase: ACHE_10449S, ACHE_50863A, ACHE_60535A.
Ethanol <=> Acetaldehyde. Ethanol + NADP+ <=> Acetaldehyde + NADPH + H+ (R00746, EC 1.1.1.2). Catalysed by alcohol dehydrogenase (NADP+): ACHE_30898A, ACHE_31309S, ACHE_40411S, ACHE_70684A, ACHE_80161S.
Acetaldehyde <=> Acetate. Acetaldehyde + NAD+ + H2O <=> Acetate + NADH + H+ (R00710, EC 1.2.1.3). Catalysed by aldehyde dehydrogenase (NAD+): ACHE_10649A, ALD2 (ACHE_10878A), ACHE_11460A, ACHE_20079S, ACHE_40358S, ALD5_1 (ACHE_60017S), ALD5_2 (ACHE_70013S), ALD5_3 (ACHE_70108S).
Ethanol <=> Acetaldehyde. Ethanol + NAD+ <=> Acetaldehyde + NADH + H+ (R00754, EC 1.1.1.1). Catalysed by S-(hydroxymethyl)glutathione dehydrogenase / alcohol dehydrogenase: FLD1 (ACHE_21302A), FDH1_1 (ACHE_40039S); alcohol dehydrogenase, propanol-preferring: ACHE_40184A, ACHE_40608A, ACHE_51281A, ADH1_1 (ACHE_60573S), ADH1_2 (ACHE_70107S), ACHE_80579A.
(R)-S-Lactoylglutathione => (R)-Lactate. (R)-S-Lactoylglutathione + H2O <=> Glutathione + (R)-Lactate (R01736, EC 3.1.2.6). Catalysed by hydroxyacylglutathione hydrolase: GLO2 (ACHE_41310S).
Methylglyoxal => (R)-Lactate. (R)-Lactate <=> Methylglyoxal + H2O (R09796, EC 4.2.1.130). Catalysed by D-lactate dehydratase: ACHE_70273A.
(R)-S-Lactoylglutathione <=> Methylglyoxal. (R)-S-Lactoylglutathione <=> Glutathione + Methylglyoxal (R02530, EC 4.4.1.5). Catalysed by lactoylglutathione lyase: GLO1 (ACHE_80580S).

The pathway described above: Pyruvate metabolism - Aspergillus chevalieri
KEGG pathway ache00620
Class: Metabolism > Carbohydrate metabolism

Modules complete in this genome
Pyruvate oxidation, pyruvate => acetyl-CoA (M00307)
